Lysine degradation - Solitalea lacus
KEGG pathway slas00310
Organism: Solitalea lacus (Prokaryotes > Bacteria > Bacteroidota > Solitalea)
Projected from a reference pathway through KEGG orthologs, so not all of it need apply to this organism.
Class: Metabolism > Amino acid metabolism

[Reactions]
* 5-Oxopentanoate <=> Glutarate. 5-Oxopentanoate + NAD+ + H2O <=> Glutarate + NADH + H+ (R02401, EC 1.2.1.20). Catalysed by succinate-semialdehyde dehydrogenase / glutarate-semialdehyde dehydrogenase: L2B55_11970.
* Glutaryl-CoA => Crotonoyl-CoA. Glutaryl-CoA + Electron-transferring flavoprotein <=> Crotonoyl-CoA + Reduced electron-transferring flavoprotein + CO2 (R02488, EC 1.3.8.6). Catalysed by glutaryl-CoA dehydrogenase: L2B55_12050.
* Acetoacetyl-CoA => Acetyl-CoA. 2 Acetyl-CoA <=> CoA + Acetoacetyl-CoA (R00238, EC 2.3.1.9). Catalysed by acetyl-CoA C-acetyltransferase: L2B55_12520.
* L-Lysine <=> D-Lysine (R00460, EC 5.1.1.10). Catalysed by amino-acid racemase: L2B55_04095.
* L-2-Aminoadipate 6-semialdehyde <=> L-2-Aminoadipate (R13037). Catalysed by L-aminoadipate-semialdehyde dehydrogenase: L2B55_02560, L2B55_11625.
* [Dihydrolipoyllysine-residue succinyltransferase] S-glutaryldihydrolipoyllysine => Glutaryl-CoA. Glutaryl-CoA + Enzyme N6-(dihydrolipoyl)lysine <=> CoA + [Dihydrolipoyllysine-residue succinyltransferase] S-glutaryldihydrolipoyllysine (R02571, EC 2.3.1.61). Catalysed by 2-oxoglutarate dehydrogenase E2 component (dihydrolipoamide succinyltransferase): L2B55_11030, odhB (L2B55_16860).
* Enzyme N6-(dihydrolipoyl)lysine => Enzyme N6-(lipoyl)lysine. Enzyme N6-(dihydrolipoyl)lysine + NAD+ <=> Enzyme N6-(lipoyl)lysine + NADH + H+ (R07618, EC 1.8.1.4). Catalysed by dihydrolipoyl dehydrogenase: lpdA (L2B55_10820), lpdA (L2B55_16710).
* 4-Trimethylammoniobutanal => 4-Trimethylammoniobutanoate. 4-Trimethylammoniobutanal + NAD+ + H2O <=> 4-Trimethylammoniobutanoate + NADH + H+ (R03283, EC 1.2.1.3). Catalysed by aldehyde dehydrogenase (NAD+): L2B55_06665.
